RNA polymerase in Ruminiclostridium cellulolyticum H10

Genome GCF_000022065.1 (Clostridia); 7 of 16 orthologous groups present.

- RpoA, DNA-directed RNA polymerase, alpha subunit/40 kD subunit (COG0202): CCEL_RS04005 (WP_015924327.1, 315 aa)
- RpoB, DNA-directed RNA polymerase, beta subunit/140 kD subunit (COG0085): CCEL_RS01560 (WP_012634764.1, 1246 aa)
- RpoC, DNA-directed RNA polymerase, beta' subunit/160 kD subunit (COG0086): CCEL_RS01565 (WP_012634765.1, 1169 aa)
- RpoD, DNA-directed RNA polymerase, sigma subunit (sigma70/sigma32) (COG0568): CCEL_RS02730 (WP_015924095.1, 359 aa)
- RpoE, DNA-directed RNA polymerase specialized sigma subunit, sigma24 family (COG1595): CCEL_RS01150 (WP_041706411.1, 181 aa), CCEL_RS01865 (WP_012634823.1, 189 aa), CCEL_RS04085 (WP_015924343.1, 184 aa), CCEL_RS04680 (WP_015924450.1, 184 aa), CCEL_RS09310 (WP_015925295.1, 230 aa), CCEL_RS10500 (WP_015925524.1, 197 aa), CCEL_RS10980 (WP_015925610.1, 160 aa), CCEL_RS11095 (WP_015925632.1, 279 aa), CCEL_RS13325 (WP_015926046.1, 170 aa), CCEL_RS14400 (WP_015926225.1, 177 aa), CCEL_RS16645 (WP_015926660.1, 214 aa)
- RpoZ, DNA-directed RNA polymerase, subunit K/omega (COG1758): CCEL_RS09045 (WP_015925255.1, 68 aa)
- FliA, DNA-directed RNA polymerase specialized sigma subunit (COG1191): CCEL_RS01990 (WP_012634848.1, 249 aa), CCEL_RS08775 (WP_015925205.1, 252 aa), CCEL_RS10225 (WP_015925470.1, 254 aa), CCEL_RS13795 (WP_015926115.1, 130 aa)
Not found in this genome: RpoE (COG3343), RpoEps (COG5503), RpoF (COG1460), RpoN (COG1508), RPB5 (COG2012), RPB7 (COG1095), RPB9 (COG1594), RPB11 (COG1761), RPC10 (COG1996)
